MapMan bin: Protein modification > glycosylation > N-linked glycosylation > dolichol-phosphate-linked oligosaccharide precursor assembly > flippase (RFT1)
Species: Medicago truncatula
Database: MapMan bin assignment (PLAZA 5.0)
Identifier: 18.1.1.4.12
Parent bin: Protein modification > glycosylation > N-linked glycosylation > dolichol-phosphate-linked oligosaccharide precursor assembly

Genes assigned to this bin (1):
- Medtr4g036550
